A KEGG organism pathway
Organism: Lethenteron reissneri (Far Eastern brook lamprey) (Eukaryotes > Animals > other Vertebrates > Jawless fishes)
Genes are placed on KEGG's reference pathway by orthology. The organism may not use every step.

## Interactions and regulation (reference wiring, genes placed by orthology)
  PEX1 is linked to PEX6 (relation type not given).
  PEX6 is linked to PEX26 (relation type not given).
  PEX7 is linked to PEX5/133352333 [PEX5] (relation type not given).
  PEX5/133352333 [PEX5] is linked to PEX14 (relation type not given).
  PEX13 is linked to PEX14 (relation type not given).

## Genes
  IDH2 (133351000): isocitrate dehydrogenase [NADP], mitochondrial [K00031; EC 1.1.1.42]
  IDH1 (133356480): isocitrate dehydrogenase [NADP] cytoplasmic [K00031; EC 1.1.1.42]
  133341217: LOW QUALITY PROTEIN: xanthine dehydrogenase/oxidase-like [K00106; EC 1.17.1.4, 1.17.3.2]
  XDH (133341225): xanthine dehydrogenase/oxidase [K00106; EC 1.17.1.4, 1.17.3.2]
  133355247: LOW QUALITY PROTEIN: xanthine dehydrogenase-like [K00106; EC 1.17.1.4, 1.17.3.2]
  133343348: LOW QUALITY PROTEIN: peroxisomal acyl-coenzyme A oxidase 3-like [K00232; EC 1.3.3.6]
  ACOX1 (133358674): peroxisomal acyl-coenzyme A oxidase 1 isoform X1 [K00232; EC 1.3.3.6]
  DDO (133349564): D-aspartate oxidase isoform X1 [K00272; EC 1.4.3.1]
  DAO (133348500): D-amino-acid oxidase isoform X1 [K00273; EC 1.4.3.3]
  PIPOX (133348356): peroxisomal sarcosine oxidase isoform X1 [K00306; EC 1.5.3.1, 1.5.3.7]
  PAOX (133345556): peroxisomal N(1)-acetyl-spermine/spermidine oxidase [K00308; EC 1.5.3.13]
  133346070: spermine oxidase-like isoform X1 [K00308; EC 1.5.3.13]
  133345128: phytanoyl-CoA dioxygenase, peroxisomal-like isoform X1 [K00477; EC 1.14.11.18]
  133345898: LOW QUALITY PROTEIN: phytanoyl-CoA dioxygenase, peroxisomal-like [K00477; EC 1.14.11.18]
  PHYH (133349497): phytanoyl-CoA dioxygenase, peroxisomal [K00477; EC 1.14.11.18]
  133354770: carnitine O-acetyltransferase-like [K00624; EC 2.3.1.7]
  133354777: carnitine O-acetyltransferase-like [K00624; EC 2.3.1.7]
  133360157: carnitine O-acetyltransferase-like [K00624; EC 2.3.1.7]
  GNPAT (133341436): dihydroxyacetone phosphate acyltransferase [K00649; EC 2.3.1.42]
  AGPS (133356869): alkyldihydroxyacetonephosphate synthase, peroxisomal [K00803; EC 2.5.1.26]
  AGXT (133351163): alanine--glyoxylate aminotransferase [K00830; EC 2.6.1.44, 2.6.1.45, 2.6.1.51]
  MLYCD (133358035): LOW QUALITY PROTEIN: malonyl-CoA decarboxylase, mitochondrial [K01578; EC 4.1.1.9]
  133353208: hydroxymethylglutaryl-CoA lyase, mitochondrial-like isoform X1 [K01640; EC 4.1.3.4]
  AMACR (133354211): alpha-methylacyl-CoA racemase [K01796; EC 5.1.99.4]
  133350606: long-chain-fatty-acid--CoA ligase 1-like [K01897; EC 6.2.1.3]
  133354459: LOW QUALITY PROTEIN: long-chain-fatty-acid--CoA ligase 1-like [K01897; EC 6.2.1.3]
  133357218: long-chain-fatty-acid--CoA ligase 4-like [K01897; EC 6.2.1.3]
  133357576: LOW QUALITY PROTEIN: long-chain-fatty-acid--CoA ligase 4-like [K01897; EC 6.2.1.3]
  NUDT13 (133350712): NAD(P)H pyrophosphatase NUDT13, mitochondrial [K03426; EC 3.6.1.22]
  CAT (133347494): catalase [K03781; EC 1.11.1.6]
  SOD2 (133353516): superoxide dismutase [Mn], mitochondrial [K04564; EC 1.15.1.1]
  133342705: ATP-binding cassette sub-family D member 1-like [K05676; EC 7.6.2.4]
  ABCD3 (133346485): ATP-binding cassette sub-family D member 3 isoform X1 [K05677; EC 7.6.2.4]
  ABCD4 (133347135): lysosomal cobalamin transporter ABCD4 isoform X1 [K05678; EC 7.6.2.8]
  CROT (133344706): peroxisomal carnitine O-octanoyltransferase [K05940; EC 2.3.1.137]
  PEX2 (133354928): peroxisome biogenesis factor 2 [K06664; EC 2.3.2.27, 2.3.2.36]
  ACAA1 (133346017): 3-ketoacyl-CoA thiolase, peroxisomal isoform X1 [K07513; EC 2.3.1.16]
  PECR (133346011): peroxisomal trans-2-enoyl-CoA reductase [K07753; EC 1.3.1.38]
  EPHX2 (133353082): bifunctional epoxide hydrolase 2 [K08726; EC 3.3.2.10, 3.1.3.76]
  PRDX5 (133360141): peroxiredoxin-5, mitochondrial [K11187; EC 1.11.1.24]
  HAO1 (133347369): 2-Hydroxyacid oxidase 1 [K11517; EC 1.1.3.15]
  HACL1 (133345175): 2-hydroxyacyl-CoA lyase 1 [K12261; EC 4.1.2.63]
  HSD17B4 (133343738): peroxisomal multifunctional enzyme type 2 [K12405; EC 1.1.1.-, 4.2.1.107, 4.2.1.119]
  133341300: LOW QUALITY PROTEIN: delta(3,5)-Delta(2,4)-dienoyl-CoA isomerase, mitochondrial-like [K12663; EC 5.3.3.21]
  ECH1 (133341303): delta(3,5)-Delta(2,4)-dienoyl-CoA isomerase, mitochondrial [K12663; EC 5.3.3.21]
  DECR2 (133346952): peroxisomal 2,4-dienoyl-CoA reductase [(3E)-enoyl-CoA-producing] [K13237; EC 1.3.1.124]
  133347304: peroxisomal 2,4-dienoyl-CoA reductase [(3E)-enoyl-CoA-producing]-like [K13237; EC 1.3.1.124]
  133340235: enoyl-CoA delta isomerase 2-like isoform X1 [K13239; EC 5.3.3.8]
  133340236: enoyl-CoA delta isomerase 2-like [K13239; EC 5.3.3.8]
  133340240: enoyl-CoA delta isomerase 2-like isoform X1 [K13239; EC 5.3.3.8]
  133340241: enoyl-CoA delta isomerase 2-like [K13239; EC 5.3.3.8]
  133339811: phosphomevalonate kinase-like [K13273; EC 2.7.4.2]
  133355222: phosphomevalonate kinase-like isoform X1 [K13273; EC 2.7.4.2]
  133355223: phosphomevalonate kinase-like isoform X1 [K13273; EC 2.7.4.2]
  133352062: peroxiredoxin-2-like [K13279; EC 1.11.1.24]
  GSTK1 (133340802): glutathione S-transferase kappa 1 [K13299; EC 2.5.1.18]
  133341971: peroxisomal membrane protein PEX16-like [K13335]
  PEX3 (133353291): peroxin-3 [K13336]
  PEX1 (133355586): peroxin-1 [K13338; EC 3.6.4.-]
  PEX6 (133347265): peroxin-6 [K13339; EC 3.6.4.-]
  PEX26 (133356830): peroxin-26 [K13340]
  PEX7 (133353474): peroxin-7 [K13341]
  PEX5 (133351117): peroxin-5 [K13342]
  133352333: peroxin-5 [K13342]
  PEX14 (133351783): peroxin-14 [K13343]
  PEX13 (133352757): peroxin-13 [K13344]
  PEX12 (133348905): peroxin-12 [K13345]
  PEX10 (133351213): peroxisome biogenesis factor 10 [K13346; EC 2.3.2.27]
  MPV17L (133344718): Mpv17-like protein [K13349]
  133347448: peroxisomal membrane protein 4 [K13350]
  133355710: peroxin-11A [K13351]
  133354240: peroxin-11B [K13352]
  SLC25A17 (133353526): solute carrier family 25 (peroxisomal adenine nucleotide transporter), member 17 [K13354]
  NUDT19 (133357836): acyl-coenzyme A diphosphatase NUDT19 [K13355; EC 3.6.1.77]
  FAR1 (133350278): fatty acyl-CoA reductase 1 isoform X1 [K13356; EC 1.2.1.84]
  133347023: peroxisomal coenzyme A diphosphatase NUDT7-like isoform X1 [K17879; EC 3.6.1.77]

Name of this pathway: Peroxisome - Lethenteron reissneri (Far Eastern brook lamprey)
KEGG pathway lrj04146
Class: Cellular Processes > Transport and catabolism
